Ascorbate and aldarate metabolism - Salinimonas sediminis
KEGG pathway salm00053
Organism: Salinimonas sediminis (Prokaryotes > Bacteria > other Gammaproteobacteria > Salinimonas)
Genes are placed on KEGG's reference pathway by orthology. The organism may not use every step.
Class: Metabolism > Carbohydrate metabolism

## UDP-GlcA/GalA biosynthesis, UDP-Glc => UDP-GlcA => UDP-GalA (module M00999, complete in this genome)
Step 1: UDP-glucose => UDP-glucuronate. UDP-glucose + H2O + 2 NAD+ <=> UDP-glucuronate + 2 NADH + 2 H+ (R00286, EC 1.1.1.22). Catalysed by UDPglucose 6-dehydrogenase: D0Y50_04245.
Step 2: UDP-glucuronate <=> UDP-D-galacturonate (R01385, EC 5.1.3.6). Catalysed by UDP-glucuronate 4-epimerase: D0Y50_13765.

## Further reactions
D-Glucuronolactone <=> D-Glucarate. D-Glucuronolactone + NAD+ + 2 H2O <=> D-Glucarate + NADH + H+ (R02957, EC 1.2.1.3). Catalysed by aldehyde dehydrogenase (NAD+): D0Y50_02095.
2,5-Dioxopentanoate <=> 2-Oxoglutarate. 2,5-Dioxopentanoate + NADP+ + H2O <=> 2-Oxoglutarate + NADPH + H+ (R00264, EC 1.2.1.3). Catalysed by aldehyde dehydrogenase (NAD+): D0Y50_02095.

## Modules complete in this genome
UDP-GlcA/GalA biosynthesis, UDP-Glc => UDP-GlcA => UDP-GalA (M00999)
